AMP biosynthesis via salvage pathway in Stakelama tenebrarum

Class: Purine metabolism. Proteins placed by automatic annotation (unreviewed entries).

Sub-pathway: AMP from ADP
Step 1 of 1: adenylate kinase (EC 2.7.4.3). Genes: adk (G5C33_16655, A0A6G6Y8W6)
  AMP + ATP = 2 ADP [RHEA:12973]

Sub-pathway: AMP from adenine
Step 1 of 1: adenine phosphoribosyltransferase (EC 2.4.2.7). Genes: apt (G5C33_04555, A0A6G6Y2K2)
  AMP + diphosphate = 5-phospho-alpha-D-ribose 1-diphosphate + adenine [RHEA:16609]
